hypoglycin biosynthesis

Organism: Zea mays Il14H
Source: MaizeGDB_E2P2_Il14H E2P2 pathway table (computationally predicted pathway/genome database)

Steps:
1. L-threonine => (Z)-2-aminobutenoate + H2O (RXN-15122)
   no enzyme is linked to this step in the database
2. (Z)-2-aminobutenoate => 2-iminobutanoate (RXN-15121; spontaneous)
3. 2-iminobutanoate + H2O => 2-oxobutanoate + ammonium (EC 3.5.99.10; RXN-15123; spontaneous)
   enzyme: 2-iminobutanoate/2-iminopropanoate deaminase, encoded by Zm00028ab331370
4. 2-oxobutanoate => 5-hydroxy-2-oxopentanoate (RXN-9167)
   no enzyme is linked to this step in the database
5. 5-hydroxy-2-oxopentanoate => 2-oxopent-4-enoate + H2O (RXN-9168)
   no enzyme is linked to this step in the database
6. 2-oxopent-4-enoate + an oxidized electron carrier => 2-oxopenta-3,4-dienoate + a reduced two electron carrier (EC 1; RXN-9169)
   no enzyme is linked to this step in the database
7. 2-oxopenta-3,4-dienoate => 2-oxohexa-4,5-cyclopropyl-5-enoate (RXN-9170)
   no enzyme is linked to this step in the database
8. 2-oxohexa-4,5-cyclopropyl-5-enoate + acetyl-CoA + H2O => H+ + 3-hydroxy-3-carboxy-4,5-cyclopropylhex-5-enoate + coenzyme A (EC 2.3.3.-; RXN-9171)
   no enzyme is linked to this step in the database
9. 3-hydroxy-3-carboxy-4,5-cyclopropylhex-5-enoate => 2-hydroxy-3-carboxy-4,5-cyclopropylhex-5-enoate (EC 5.4.4.-; RXN-9172)
   no enzyme is linked to this step in the database
10. 2-hydroxy-3-carboxy-4,5-cyclopropylhex-5-enoate + an oxidized electron carrier => 2-oxo-3-carboxy-4,5-cyclopropylhex-5-enoate + a reduced two electron carrier (EC 1.1.-.-; RXN-9173)
   no enzyme is linked to this step in the database
11. H+ + 2-oxo-3-carboxy-4,5-cyclopropylhex-5-enoate => beta-methylenecyclopropyl pyruvate + CO2 (EC 4.1.1.-; RXN-9174)
   no enzyme is linked to this step in the database
12. beta-methylenecyclopropyl pyruvate + L-alanine <=> hypoglycin A + pyruvate (EC 2.6.1.-; RXN-9175)
   no enzyme is linked to this step in the database
13. glutathione + hypoglycin A => hypoglycin B + L-cysteinylglycine (EC 2.3.2.2; RXN-9157)
   enzyme: gamma-glutamyltransferase, encoded by Zm00028ab082120, Zm00028ab120640, Zm00028ab344820
14. 2-oxohexa-4,5-cyclopropyl-5-enoate + an aminated amino group donor <=> L-α-(methylenecyclopropyl)-glycine + a deaminated amino group donor (EC 2.6.1.-; RXN-9189)
   no enzyme is linked to this step in the database
   follows step 7

Genes (4): Zm00028ab331370, Zm00028ab082120, Zm00028ab120640, Zm00028ab344820

Identifier: PWY-5826
Pathway class: Toxin Biosynthesis
Expected taxonomic range: Embryophyta
Expected taxonomic range: Embryophyta
References: PMID 13144762, 16099087, 15721943

Summary (from the reference record of this pathway):
Hypoglycin A and hypoglycin B were originally identified as bioactive compounds in the ackee plant (Blighia sapida) [PMID 13144762]. These plants produce ackee fruit, the national fruit of Jamaica. Although this fruit is safe to eat when ripe, ingestion of the unripe fruit may contribute to a suite of symptoms known as "vomiting disease" that can even cause death in extreme cases [PMID 16099087]. Hypoglycin A appears to be a primary causative agent; it is present in the portion of the fruit that is consumed (the arillus), but its levels drop more than 10-fold during the ripening process. When hypoglycin A is ingested by an animal, it is converted to methylene-cyclopropyl-acetyl-coenzyme A, which can irreversibly bind to flavin-adenine-dinucleotide and interfere with the complete beta-oxidation of fatty acids [PMID 16099087]. Although enzymatic activities have been detected in ackee plants for the final two steps of the hypoglycin biosynthetic pathway, many of the steps are hypothetical and await further characterization. Some general evidence for this pathway is provided by radiotracer studies. For instance, radio-labeled threonine can be incorporated in hypoglycin A. Radio-labeled methionine can also be incorporated, but, it is hypothesized to act as the methyl donor to 2-oxobutanoate. In addition, incorporation of radiolabeled acetate into hypoglycin A is predicted to occur through the conversion of acetate to acetyl-CoA. Acetyl-CoA is then hypothesized to react with 2-oxohexa-4,5-cyclopropyl-5-enoate. Additional enzymatic assays using ackee protein extracts suggest the presence of an enzyme capable of performing this reaction to produce 3-hydroxy-3-carboxy-4,5-cyclopropylhex-5-enoate, but the precursor compound could not be isolated for in vitro assays. In general, most of the intermediates in this proposed pathway have not been isolated, and the steps in the pathway from 3-hydroxy-3-carboxy-4,5-cyclopropylhex-5-enoate to beta-methylenecyclopropyl pyruvate are only suggested by analogy to the leucine biosynthetic pathway [PMID 13978769]. A study in the related species, Billia hippocastanum led to the hypothesis that MCPG could also be used as a precursor for hypoglycin, but this has not been studied in ackee plants. Production of hypoglycin A and B occurs in a number of other plants, including Billia hippocastanum and several species in the genus Acer, including sycamore (Acer pseudoplatanus). Studying the biosynthesis of these compounds may have more widespread importance because hypoglycin A and B are part of a larger family of oligopeptide and other amino acid derivatives produced in plants. For example, γ-glutamyl peptides similar to hypoglycin B serve as precursors for a number of flavor compounds in onion, and a γ-glutamyltranspeptidase has been identified in this species [PMID 15721943]. There may be considerable opportunities for the identification of common compounds and similar enzymes found by simultaneous study of these related pathways.
